Organism: Bimuria novae-zelandiae CBS 107.79. Proteins placed by automatic annotation (unreviewed entries).

Sub-pathway: (S)-malate from isocitrate
Step 2 of 2: malate synthase (EC 2.3.3.9). Genes: BU23DRAFT_273798 (A0A6A5VSE7)
  glyoxylate + acetyl-CoA + H2O = (S)-malate + CoA + H(+) [RHEA:18181]

Pathway: glyoxylate cycle (carbohydrate metabolism) in Bimuria novae-zelandiae CBS 107.79.
